Bacterial chemotaxis - Shigella sp. PAMC 28760
KEGG pathway shq02030
Organism: Shigella sp. PAMC 28760 (Prokaryotes > Bacteria > Enterobacteria > Shigella)
The steps and any description are KEGG's general ones. This genome's genes are matched to them by orthology.
Class: Cellular Processes > Cell motility

Interactions and regulation (reference wiring, genes placed by orthology)
Key: -> activation, -| inhibition, => induced expression, =| repressed expression, --- binding, -+- dissociation, ..> indirect effect, -/- lost interaction, ... state change.
A0259_13565 [cheA] -> A0259_13535 [cheY]; A0259_13540 [cheB] (phosphorylation)
A0259_13540 [cheB] -> A0259_03555 [tsr] group (A0259_03555 [tsr], A0259_13555 [tar], A0259_11135 [trg], A0259_13550 [tap]); A0259_19105 [aer] (demethylation, inhibition)
A0259_19105 [aer] -> the complex of A0259_13560 [cheW] + A0259_13565 [cheA]
A0259_03555 [tsr] group -> the complex of A0259_13560 [cheW] + A0259_13565 [cheA]
A0259_13545 [cheR] -> A0259_03555 [tsr] group; A0259_19105 [aer] (methylation, inhibition)
A0259_13530 [cheZ] -| A0259_13535 [cheY] (dephosphorylation)
Maltose -> malE
malE -> A0259_13555 [tar]
A0259_13555 [tar] -> the complex of A0259_13560 [cheW] + A0259_13565 [cheA]
D-Ribose -> A0259_00220 [rbsB]/A0259_17600 [rbsB]
A0259_00220 [rbsB]/A0259_17600 [rbsB] -> A0259_11135 [trg]
A0259_11135 [trg] -> the complex of A0259_13560 [cheW] + A0259_13565 [cheA]
Dipeptide -> A0259_21525 [dppA]
A0259_21525 [dppA] -> A0259_13550 [tap]
A0259_13550 [tap] -> the complex of A0259_13560 [cheW] + A0259_13565 [cheA]
Serine -> A0259_03555 [tsr]
A0259_03555 [tsr] -> the complex of A0259_13560 [cheW] + A0259_13565 [cheA]
L-Aspartate -> A0259_13555 [tar]

Genes
A0259_03555: chemotaxis protein [K05874]
A0259_13555: chemotaxis protein [K05875]
A0259_11135: chemotaxis protein [K05876]
A0259_13550: methyl-accepting protein IV [K05877]
A0259_19105: aerotaxis receptor Aer [K03776]
malE (A0259_01770): maltose ABC transporter substrate-binding protein MalE [K10108]
A0259_00220: D-ribose ABC transporter substrate-binding protein [K10439]
A0259_17600: LacI family transcriptional regulator [K10439]
A0259_21525: peptide ABC transporter substrate-binding protein [K12368]
A0259_13565: chemotaxis protein CheA [K03407; EC 2.7.13.3]
A0259_13560: chemotaxis protein CheW [K03408]
A0259_13535: two-component system response regulator [K03413]
A0259_13530: protein phosphatase CheZ [K03414]
A0259_13540: chemotaxis response regulator protein-glutamate methylesterase [K03412; EC 3.1.1.61, 3.5.1.44]
A0259_13545: chemotaxis protein CheR [K00575; EC 2.1.1.80]
A0259_13575: flagellar motor stator protein MotA [K02556]
A0259_05005: hypothetical protein [K02557]
motB (A0259_13570): flagellar motor protein MotB [K02557]
